# Neuroactive ligand signaling - Megalopta genalis
KEGG pathway mgen04082
Organism: Megalopta genalis (Eukaryotes > Animals > Insects > Hymenoptera)
Projected from a reference pathway through KEGG orthologs, so not all of it need apply to this organism.
Class: Environmental Information Processing > Signaling molecules and interaction

Interactions and regulation (reference wiring, genes placed by orthology)
- Key: -> activation, -| inhibition, => induced expression, =| repressed expression, --- binding, -+- dissociation, ..> indirect effect, -/- lost interaction, ... state change.
- Galphaq -> Plc21C/117227768 [PLCB]/117227987 [PLCB]
- Plc21C/117227768 [PLCB]/117227987 [PLCB] is linked to Pkc53E via Diacylglycerol
- L-Glutamate is linked to mGluR/117224852 [GRM8]/117227433 [GRM8], Nmdar1/Nmdar2/117226783 [GRIN3A], GluRIB/117222261 [GRIA1] and Eaat-2/Eaat2/117229876 [SLC1A3] (relation type not given)
- mGluR/117224852 [GRM8]/117227433 [GRM8] -> Gbeta5 group (Gbeta5, Galphai, Galphao, Gbeta13F, Ggamma30A, Ggamma1, 117223837 [GNB5])
- Gbeta5 group -| Adcy2 group (Adcy2, Ac3, Adcy8, Ac13E, 117220940 [ADCY5])
- Calcium cation/Sodium cation is linked to Nmdar1/Nmdar2/117226783 [GRIN3A] (relation type not given)
- Sodium cation is linked to GluRIB/117222261 [GRIA1] (relation type not given)
- Galphas -> Adcy2 group
- Adcy2 group is linked to Pka-C1/117228417 [PKA] via 3',5'-Cyclic AMP
- L-Adrenaline/L-Noradrenaline is linked to Vmat/117219554 [SLC18A1_2] (relation type not given)
- L-Glutamate is linked to VGlut (relation type not given)
- Histamine is linked to Vmat/117219554 [SLC18A1_2] (relation type not given)
- 4-Aminobutanoate is linked to GABA-B-R1/GABA-B-R2/GABA-B-R3, Lcch3/Rdl/117226875 [GABRA] and Gat-a/Gat-1B/117218461 [SLC6A1] (relation type not given)
- GABA-B-R1/GABA-B-R2/GABA-B-R3 -> Gbeta5 group
- Glycine is linked to 117223010 [SLC6A5_9]/117226113 [SLC6A5_9]/117226185 [SLC6A5_9] (relation type not given)
- 4-Aminobutanoate is linked to VGAT (relation type not given)
- Acetylcholine is linked to mAChR-B/mAChR-A (relation type not given)
- mAChR-B/mAChR-A -> Galphaq
- Glycine is linked to VGAT (relation type not given)
- Adenosine is linked to 117222340 [ADORA2A] (relation type not given)
- 117222340 [ADORA2A] -> Gbeta5 group
- AChE-2/117225352 [ACHE] is linked to ChAT via Choline
- ATP is linked to MFS18 (relation type not given)
- Dopamine is linked to Dop1, Dop2R and DAT (relation type not given)
- Dop1 -> Galphaq
- Dop2R -> Gbeta5 group
- Gbeta5 group -| 117220940 [ADCY5]
- Galphas -> 117220940 [ADCY5]
- 117220940 [ADCY5] is linked to Pka-C1/117228417 [PKA] via 3',5'-Cyclic AMP
- Dopamine is linked to Vmat/117219554 [SLC18A1_2] (relation type not given)
- Serotonin is linked to 5-HT2A/5-HT2B, 5-HT7 and 5-HT1 (relation type not given)
- 5-HT1 -> Gbeta5 group
- 5-HT7 -> Galphas
- 5-HT2A/5-HT2B -> Galphaq
- 117217656 [TACR3]/117219481 [TACR3] -> Galphaq
- Serotonin is linked to Vmat/117219554 [SLC18A1_2] (relation type not given)

Genes
- Galphaq (117225875): G protein alpha q subunit isoform X1 [K04634]
- Plc21C (117226576): 1-phosphatidylinositol 4,5-bisphosphate phosphodiesterase classes I and II isoform X1 [K05858; EC 3.1.4.11]
- 117227768: 1-phosphatidylinositol 4,5-bisphosphate phosphodiesterase-like isoform X1 [K05858; EC 3.1.4.11]
- 117227987: 1-phosphatidylinositol 4,5-bisphosphate phosphodiesterase-like [K05858; EC 3.1.4.11]
- Pkc53E (117229893): protein kinase C, brain isozyme isoform X1 [K02677; EC 2.7.11.13]
- Galphas (117226544): guanine nucleotide-binding protein G(s) subunit alpha [K04632]
- Adcy2 (117228009): adenylate cyclase type 2 isoform X1 [K08042; EC 4.6.1.1]
- Ac3 (117225471): adenylate cyclase type 3 [K08043; EC 4.6.1.1]
- 117220940: adenylate cyclase type 6 isoform X1 [K08045; EC 4.6.1.1]
- Adcy8 (117228046): adenylyl cyclase 78C isoform X1 [K08048; EC 4.6.1.1]
- Ac13E (117225285): adenylate cyclase type 9 [K08049; EC 4.6.1.1]
- Pka-C1 (117225072): cAMP-dependent protein kinase catalytic subunit 1 [K04345; EC 2.7.11.11]
- 117228417: cAMP-dependent protein kinase catalytic subunit 1-like [K04345; EC 2.7.11.11]
- mGluR (117229830): metabotropic glutamate receptor [K04606]
- 117224852: metabotropic glutamate receptor 8-like isoform X1 [K04610]
- 117227433: metabotropic glutamate receptor 6-like isoform X1 [K04610]
- Galphai (117229222): guanine nucleotide-binding protein G(i) subunit alpha [K04630]
- Galphao (117222370): guanine nucleotide-binding protein G(o) subunit alpha [K04534]
- Gbeta13F (117226417): guanine nucleotide-binding protein G(I)/G(S)/G(T) subunit beta-1 isoform X1 [K04536]
- 117223837: guanine nucleotide-binding protein subunit beta-5-like [K04539]
- Gbeta5 (117223879): guanine nucleotide-binding protein subunit beta-5-like [K04539]
- Ggamma1 (117227415): guanine nucleotide-binding protein subunit gamma-1 [K04347]
- Ggamma30A (117222758): guanine nucleotide-binding protein subunit gamma-e [K04547]
- Nmdar1 (117223192): glutamate [NMDA] receptor subunit 1 [K05208]
- Nmdar2 (117228560): glutamate receptor ionotropic, NMDA 2B isoform X1 [K05210]
- 117226783: uncharacterized protein LOC117226783 isoform X1 [K05213]
- 117222261: uncharacterized protein LOC117222261 [K05197]
- GluRIB (117228425): glutamate receptor 1 isoform X1 [K05199]
- Eaat-2 (117217768): excitatory amino acid transporter-like [K05613]
- Eaat2 (117220550): excitatory amino acid transporter isoform X1 [K05613]
- 117229876: excitatory amino acid transporter 1-like [K05614]
- VGlut (117218927): vesicular glutamate transporter 1 [K12302]
- GABA-B-R1 (117217876): gamma-aminobutyric acid type B receptor subunit 1 isoform X1 [K04615]
- GABA-B-R2 (117222059): gamma-aminobutyric acid type B receptor subunit 2 [K04615]
- GABA-B-R3 (117227158): gamma-aminobutyric acid type B receptor subunit 2 isoform X1 [K04615]
- 117226875: gamma-aminobutyric acid receptor alpha-like [K05175]
- Lcch3 (117227114): gamma-aminobutyric acid receptor subunit beta-like [K05181]
- Rdl (117228423): gamma-aminobutyric acid receptor subunit beta isoform X1 [K05181]
- 117218461: sodium- and chloride-dependent GABA transporter 1-like [K05034]
- Gat-a (117220377): sodium- and chloride-dependent GABA transporter 1-like [K05034]
- Gat-1B (117223054): sodium- and chloride-dependent GABA transporter 1-like [K05034]
- VGAT (117224149): vesicular inhibitory amino acid transporter [K15015]
- 117223010: sodium- and chloride-dependent glycine transporter 1-like [K05038]
- 117226113: sodium-dependent nutrient amino acid transporter 1-like isoform X1 [K05038]
- 117226185: sodium-dependent nutrient amino acid transporter 1-like [K05038]
- mAChR-B (117217501): muscarinic acetylcholine receptor M4 [K04131]
- mAChR-A (117220686): muscarinic acetylcholine receptor DM1 isoform X1 [K04131]
- AChE-2 (117220982): acetylcholinesterase [K01049; EC 3.1.1.7]
- 117225352: acetylcholinesterase-like [K01049; EC 3.1.1.7]
- 117227539: high-affinity choline transporter 1-like isoform X1 [K14387]
- ChT (117229757): high-affinity choline transporter 1 [K14387]
- ChAT (117229688): choline O-acetyltransferase isoform X1 [K00623; EC 2.3.1.6]
- Dop1 (117221124): dopamine receptor 1-like isoform X1 [K04144]
- Dop2R (117227827): dopamine D2-like receptor isoform X1 [K04147]
- DAT (117228829): sodium-dependent dopamine transporter isoform X1 [K05036]
- 117219554: synaptic vesicular amine transporter [K08155]
- Vmat (117229955): synaptic vesicular amine transporter [K08155]
- 5-HT2A (117217597): 5-hydroxytryptamine receptor 2C [K04157]
- 5-HT2B (117228760): uncharacterized protein LOC117228760 [K04157]
- 5-HT7 (117227947): 5-hydroxytryptamine receptor 1-like [K04163]
- 5-HT1 (117218851): 5-hydroxytryptamine receptor-like [K04153]
- 117222340: adenosine receptor A2b-like isoform X1 [K04266]
- MFS18 (117229385): solute carrier family 17 member 9 [K12303]
- 117217656: tachykinin-like peptides receptor 99D isoform X1 [K04224]
- 117219481: tachykinin-like peptides receptor 86C [K04224]
